Xylene degradation - Flagellatimonas centrodinii
KEGG pathway fce00622
Organism: Flagellatimonas centrodinii (Prokaryotes > Bacteria > other Gammaproteobacteria > Flagellatimonas)
The steps and any description are KEGG's general ones. This genome's genes are matched to them by orthology.
Class: Metabolism > Xenobiotics biodegradation and metabolism

## Reactions
* 2-Hydroxy-2,4-pentadienoate => 4-Hydroxy-2-oxopentanoate. 2-Hydroxy-2,4-pentadienoate + H2O <=> 4-Hydroxy-2-oxopentanoate (R02601, EC 4.2.1.80). Catalysed by 2-oxopent-4-enoate/cis-2-oxohex-4-enoate hydratase: JN531_005830.
* 4-Hydroxy-2-oxopentanoate => Pyruvate + Acetaldehyde. Acetaldehyde + Pyruvate <=> 4-Hydroxy-2-oxopentanoate (R00750, EC 4.1.3.39). Catalysed by 4-hydroxy-2-oxovalerate/4-hydroxy-2-oxohexanoate aldolase: dmpG (JN531_005840).
* Acetaldehyde <=> Acetyl-CoA. Acetaldehyde + CoA + NAD+ <=> Acetyl-CoA + NADH + H+ (R00228, EC 1.2.1.10). Catalysed by acetaldehyde/propanal dehydrogenase: JN531_005835.
* 2-Hydroxy-5-methyl-cis,cis-muconate <=> 2-Oxo-5-methyl-cis-muconate (R05389, EC 5.3.2.6). Catalysed by 4-oxalocrotonate tautomerase: JN531_013740.
* 2-Hydroxy-cis-hex-2,4-dienoate => 4-Hydroxy-2-oxohexanoic acid. 2-Hydroxy-cis-hex-2,4-dienoate + H2O <=> 4-Hydroxy-2-oxohexanoic acid (R05864, EC 4.2.1.132). Catalysed by 2-oxopent-4-enoate/cis-2-oxohex-4-enoate hydratase: JN531_005830.
* 4-Hydroxy-2-oxohexanoic acid => Pyruvate + Propanal. Propanal + Pyruvate <=> 4-Hydroxy-2-oxohexanoic acid (R05298, EC 4.1.3.43). Catalysed by 4-hydroxy-2-oxovalerate/4-hydroxy-2-oxohexanoate aldolase: dmpG.
* Propanal <=> Propanoyl-CoA. Propanal + NAD+ + CoA <=> Propanoyl-CoA + NADH + H+ (R09097, EC 1.2.1.87). Catalysed by acetaldehyde/propanal dehydrogenase: JN531_005835.
